MapMan bin: RNA processing > organelle machinery > pre-mRNA splicing > mitochondrial RNA splicing > group-II intron splicing > splicing factor (WTF9)
Species: Vanilla planifolia
Database: MapMan bin assignment (PLAZA 5.0)
Identifier: 16.11.4.2.1.7
Parent bin: RNA processing > organelle machinery > pre-mRNA splicing > mitochondrial RNA splicing > group-II intron splicing

Genes assigned to this bin (1):
- HPP92_023064
